Glyoxylate and dicarboxylate metabolism in Neisseria subflava NJ9703
Subsystem of AGORA2 Neisseria subflava NJ9703, a genome-scale metabolic model of Neisseria subflava NJ9703, version 2.01. It holds 5 reactions and 5 genes.
Reactions are grouped by the subsystem they have in other AGORA2 strains.

1. Glycolaldehyde Dehydrogenase (GCALDD), EC 1.2.1.21
   glycolaldehyde + H2O + NAD+ => glycolate + 2 H+ + NADH  (cytoplasm)
   Genes: g.2187.peg.297

2. Glycoaldehyde:CO2 ligase (GCALDL), EC 4.1.1.40
   CO2 + glycolaldehyde => H+ + 3-hydroxypyruvate  (cytoplasm)
   Genes: g.2187.peg.172

3. Glyoxylate Oxidase (GLXO1)
   glyoxylate + H2O + NAD+ => 2 H+ + NADH + oxalate(2-)  (cytoplasm)
   Genes: g.2187.peg.1097

4. Glycolate dehydrogenase (NAD) (GLYCLTDx), EC 1.1.1.26
   glyoxylate + H+ + NADH => glycolate + NAD+  (cytoplasm)
   Genes: g.2187.peg.1979

5. Phosphoglycolate Phosphatase (PGLYCP), EC 3.1.3.18
   2-phosphonatoglycolate(3-) + H2O => glycolate + phosphate  (cytoplasm)
   Genes: g.2187.peg.1533

Genes: g.2187.peg.297, g.2187.peg.172, g.2187.peg.1097, g.2187.peg.1979, g.2187.peg.1533